A KEGG organism pathway
Organism: Acinetobacter defluvii (Prokaryotes > Bacteria > other Gammaproteobacteria > Acinetobacter)
Projected from a reference pathway through KEGG orthologs, so not all of it need apply to this organism.

## Reaction sequence 1 (genes listed for only part of it)
1) Tetrahydrofolate <=> 5,10-Methylenetetrahydrofolate. 5,10-Methylenetetrahydrofolate + Glycine + H2O <=> Tetrahydrofolate + L-Serine (R00945, EC 2.1.2.1). Catalysed by glycine hydroxymethyltransferase: DJ533_13355.
2) 5,10-Methylenetetrahydrofolate <=> 5,10-Methenyltetrahydrofolate. 5,10-Methylenetetrahydrofolate + NADP+ <=> 5,10-Methenyltetrahydrofolate + NADPH (R01220, EC 1.5.1.5). Catalysed by methylenetetrahydrofolate dehydrogenase (NADP+) / methenyltetrahydrofolate cyclohydrolase: folD (DJ533_14135).
3) 5,10-Methenyltetrahydrofolate <=> 10-Formyltetrahydrofolate. 5,10-Methenyltetrahydrofolate + H2O <=> 10-Formyltetrahydrofolate + H+ (R01655, EC 3.5.4.9). Catalysed by methylenetetrahydrofolate dehydrogenase (NADP+) / methenyltetrahydrofolate cyclohydrolase: folD.
4) 10-Formyltetrahydrofolate <=> Tetrahydrofolate. Reaction R00943. No gene is listed for this step.

## Reaction sequence 2 (genes listed for only part of it)
1) L-Methionine => S-Adenosyl-L-methionine. Orthophosphate + Diphosphate + S-Adenosyl-L-methionine <=> ATP + L-Methionine + H2O (R00177, EC 2.5.1.6). Catalysed by S-adenosylmethionine synthetase: DJ533_10430.
2) S-Adenosyl-L-methionine => S-Adenosyl-L-homocysteine. Reaction R04858. No gene is listed for this step.
3) S-Adenosyl-L-homocysteine => L-Homocysteine. S-Adenosyl-L-homocysteine + H2O <=> Adenosine + L-Homocysteine (R00192, EC 3.13.2.1). Catalysed by adenosylhomocysteinase: DJ533_12910.
4) L-Serine + L-Homocysteine => L-Cystathionine. Reaction R01290. No gene is listed for this step.

## Further reactions
  5-Methyltetrahydrofolate <=> Tetrahydrofolate. 5-Methyltetrahydrofolate + L-Homocysteine <=> Tetrahydrofolate + L-Methionine (R00946, EC 2.1.1.13). Catalysed by 5-methyltetrahydrofolate--homocysteine methyltransferase: metH (DJ533_06770).
  5,10-Methylenetetrahydrofolate <=> Dihydrofolate. dUMP + 5,10-Methylenetetrahydrofolate <=> Dihydrofolate + dTMP (R02101, EC 2.1.1.45). Catalysed by thymidylate synthase: thyA (DJ533_16525).
  Dihydrofolate <=> Tetrahydrofolate. Tetrahydrofolate + NAD+ <=> Dihydrofolate + NADH + H+ (R00936, EC 1.5.1.3). Catalysed by dihydrofolate reductase: DJ533_01095, DJ533_16530.
  Dihydrofolate <=> Tetrahydrofolate. Tetrahydrofolate + NADP+ <=> Dihydrofolate + NADPH + H+ (R00939, EC 1.5.1.3). Catalysed by dihydrofolate reductase: DJ533_01095, DJ533_16530.
  5,10-Methylenetetrahydrofolate => 5-Methyltetrahydrofolate. 5-Methyltetrahydrofolate + NAD+ <=> 5,10-Methylenetetrahydrofolate + NADH + H+ (R07168, EC 1.5.1.54). Catalysed by methylenetetrahydrofolate reductase (NADH): metF (DJ533_12915).
  Folinic acid => 5,10-Methenyltetrahydrofolate. ATP + Folinic acid + H+ <=> ADP + Orthophosphate + 5,10-Methenyltetrahydrofolate (R02301, EC 6.3.3.2). Catalysed by 5-formyltetrahydrofolate cyclo-ligase: DJ533_14485.
  5,10-Methenyltetrahydrofolate => Tetrahydrofolate. 5'-Phosphoribosylglycinamide + 5,10-Methenyltetrahydrofolate + H2O <=> 5'-Phosphoribosyl-N-formylglycinamide + Tetrahydrofolate (R04326, EC 2.1.2.2). Catalysed by phosphoribosylglycinamide formyltransferase 1: DJ533_07560.
  10-Formyltetrahydrofolate => Tetrahydrofolate. 10-Formyltetrahydrofolate + H2O <=> Formate + Tetrahydrofolate (R00944, EC 3.5.1.10). Catalysed by formyltetrahydrofolate deformylase: purU (DJ533_16565).
  10-Formyltetrahydrofolate <=> Tetrahydrofolate. 10-Formyltetrahydrofolate + 5'-Phosphoribosylglycinamide <=> Tetrahydrofolate + 5'-Phosphoribosyl-N-formylglycinamide (R04325, EC 2.1.2.2). Catalysed by phosphoribosylglycinamide formyltransferase 1: DJ533_07560.
  10-Formyltetrahydrofolate <=> Tetrahydrofolate. 10-Formyltetrahydrofolate + 1-(5'-Phosphoribosyl)-5-amino-4-imidazolecarboxamide <=> Tetrahydrofolate + 1-(5'-Phosphoribosyl)-5-formamido-4-imidazolecarboxamide (R04560, EC 2.1.2.3). Catalysed by phosphoribosylaminoimidazolecarboxamide formyltransferase / IMP cyclohydrolase: purH (DJ533_07325).
  Folate => Tetrahydrofolate. Tetrahydrofolate + 2 NAD+ <=> Folate + 2 NADH + 2 H+ (R00937, EC 1.5.1.3). Catalysed by dihydrofolate reductase: DJ533_01095, DJ533_16530.
  Folate => Tetrahydrofolate. Tetrahydrofolate + 2 NADP+ <=> Folate + 2 NADPH + 2 H+ (R00940, EC 1.5.1.3). Catalysed by dihydrofolate reductase: DJ533_01095, DJ533_16530.
  Folate <=> Dihydrofolate. Dihydrofolate + NAD+ <=> Folate + NADH + H+ (R02235, EC 1.5.1.3). Catalysed by dihydrofolate reductase: DJ533_01095, DJ533_16530.
  Folate <=> Dihydrofolate. Dihydrofolate + NADP+ <=> Folate + NADPH + H+ (R02236, EC 1.5.1.3). Catalysed by dihydrofolate reductase: DJ533_01095, DJ533_16530.

## Other genes on the map
  lpdA (DJ533_06725): dihydrolipoyl dehydrogenase [K00382; EC 1.8.1.4]
  DJ533_15925: dihydrolipoyl dehydrogenase [K00382; EC 1.8.1.4]
  gcvH (DJ533_10375): glycine cleavage system protein GcvH [K02437]

Name of this pathway: One carbon pool by folate - Acinetobacter defluvii
KEGG pathway adv00670
Class: Metabolism > Metabolism of cofactors and vitamins

## Modules complete in this genome
  Tetrahydrofolate biosynthesis, GTP => THF (M00126)
